Ubiquinone and other terpenoid-quinone biosynthesis - Aminobacter sp. MSH1
KEGG pathway amih00130
Organism: Aminobacter sp. MSH1 (Prokaryotes > Bacteria > Alphaproteobacteria > Aminobacter)
Derived from the reference map by orthology, which does not show that the pathway is active here.
Class: Metabolism > Metabolism of cofactors and vitamins

Ubiquinone biosynthesis, prokaryotes, chorismate (+ polyprenyl-PP) => ubiquinol (module M00117, partly present)
1. Chorismate <=> 4-Hydroxybenzoate. Reaction R01302. No gene is listed for this step.
2. 4-Hydroxybenzoate + all-trans-Polyprenyl diphosphate => 4-Hydroxy-3-polyprenylbenzoate. all-trans-Polyprenyl diphosphate + 4-Hydroxybenzoate <=> 4-Hydroxy-3-polyprenylbenzoate + Diphosphate (R05000, EC 2.5.1.39). Catalysed by 4-hydroxybenzoate polyprenyltransferase: ubiA (CO731_04592).
3. 4-Hydroxy-3-polyprenylbenzoate => 2-Polyprenylphenol. Reaction R04985. No gene is listed for this step.
4. 2-Polyprenylphenol => 2-Polyprenyl-6-hydroxyphenol. Reaction R08768. No gene is listed for this step.
5. 2-Polyprenyl-6-hydroxyphenol => 2-Polyprenyl-6-methoxyphenol. 2-Polyprenyl-6-hydroxyphenol + S-Adenosyl-L-methionine <=> 2-Polyprenyl-6-methoxyphenol + S-Adenosyl-L-homocysteine (R08769, EC 2.1.1.222). Catalysed by 2-polyprenyl-6-hydroxyphenyl methylase / 3-demethylubiquinone-9 3-methyltransferase: ubiG (CO731_01897).
6. 2-Polyprenyl-6-methoxyphenol => 2-Methoxy-6-all-trans-polyprenyl-1,4-benzoquinol. 2-Polyprenyl-6-methoxyphenol + Oxygen <=> 2-Methoxy-6-all-trans-polyprenyl-1,4-benzoquinol + H2O (R12658, EC 1.14.13.-). Catalysed by 2-octaprenyl-6-methoxyphenol hydroxylase: ubiH (CO731_01116), ubiF (CO731_03462).
7. 2-Methoxy-6-all-trans-polyprenyl-1,4-benzoquinol => 5-Methoxy-2-methyl-3-(all-trans-polyprenyl)benzene-1,4-diol. S-Adenosyl-L-methionine + 2-Methoxy-6-all-trans-polyprenyl-1,4-benzoquinol <=> S-Adenosyl-L-homocysteine + 5-Methoxy-2-methyl-3-(all-trans-polyprenyl)benzene-1,4-diol (R09737, EC 2.1.1.201). Catalysed by demethylmenaquinone methyltransferase / 2-methoxy-6-polyprenyl-1,4-benzoquinol methylase: ubiE_1 (CO731_00127).
8. 5-Methoxy-2-methyl-3-(all-trans-polyprenyl)benzene-1,4-diol => 3-Demethylubiquinol. Reaction R12067. No gene is listed for this step.
9. 3-Demethylubiquinol => Ubiquinol. S-Adenosyl-L-methionine + 3-Demethylubiquinol <=> S-Adenosyl-L-homocysteine + Ubiquinol (R12657, EC 2.1.1.64). Catalysed by 2-polyprenyl-6-hydroxyphenyl methylase / 3-demethylubiquinone-9 3-methyltransferase: ubiG.

Further reactions
* Demethylmenaquinol => Menaquinol. Demethylmenaquinol + S-Adenosyl-L-methionine <=> Menaquinol + S-Adenosyl-L-homocysteine (R09736, EC 2.1.1.163). Catalysed by demethylmenaquinone methyltransferase / 2-methoxy-6-polyprenyl-1,4-benzoquinol methylase: ubiE_1.
* Phylloquinone => Phylloquinol. Phylloquinone + NADH + H+ <=> Phylloquinol + NAD+ (R03816, EC 1.6.5.2). Catalysed by NAD(P)H dehydrogenase (quinone): wrbA (CO731_03827).
* Menaquinone => Menaquinol. Menaquinone + H+ + NADH <=> Menaquinol + NAD+ (R02964, EC 1.6.5.2). Catalysed by NAD(P)H dehydrogenase (quinone): wrbA.
* 3-(4-Hydroxyphenyl)pyruvate => Homogentisate. 3-(4-Hydroxyphenyl)pyruvate + Oxygen <=> Homogentisate + CO2 (R02521, EC 1.13.11.27). Catalysed by 4-hydroxyphenylpyruvate dioxygenase: hpd (CO731_05456).
* 4-Hydroxybenzoyl-CoA => 4-Hydroxybenzoate. 4-Hydroxybenzoyl-CoA + H2O <=> 4-Hydroxybenzoate + CoA (R01301, EC 3.1.2.23). Catalysed by 4-hydroxybenzoyl-CoA thioesterase: CO731_05565.
* 2-Polyprenyl-6-methoxyphenol + Oxygen <=> 2-Polyprenyl-6-methoxy-1,4-benzoquinone + H2O (R08773, EC 1.14.13.-). Catalysed by 2-octaprenyl-6-methoxyphenol hydroxylase: ubiH, ubiF.
* 2-Polyprenyl-6-methoxy-1,4-benzoquinone + S-Adenosyl-L-methionine <=> 2-Polyprenyl-3-methyl-6-methoxy-1,4-benzoquinone + S-Adenosyl-L-homocysteine (R08774). Catalysed by demethylmenaquinone methyltransferase / 2-methoxy-6-polyprenyl-1,4-benzoquinol methylase: ubiE_1.
